MapMan bin: RNA biosynthesis > RNA polymerase II-dependent transcription > transcription co-activation > SAGA complex > DUB histone deubiquitinating module > component SUS1/ENY2
Species: Ananas comosus
Database: MapMan bin assignment (PLAZA 5.0)
Identifier: 15.3.4.3.2.3
Parent bin: RNA biosynthesis > RNA polymerase II-dependent transcription > transcription co-activation > SAGA complex > DUB histone deubiquitinating module

Genes assigned to this bin (2):
- Aco023424
- Aco006641
